Regulon: MicpuC2.estExt_fgenesh1_pg.C_60304 targets
Species: Micromonas pusilla CCMP1545
Database: PlantRegMap
Method: promoter scan with the factor's binding motif, no further support

Genes with the motif in their promoter (315):
estExt_fgenesh1_kg.C_20236, estExt_fgenesh1_pg.C_190001, estExt_fgenesh1_pg.C_190011, estExt_fgenesh1_pg.C_20044, estExt_fgenesh1_pg.C_20172, estExt_fgenesh1_pg.C_20175, estExt_fgenesh1_pg.C_20298, estExt_fgenesh1_pm.C_170087, estExt_fgenesh1_pm.C_2_t10256, estExt_fgenesh1_pm.C_2_t10307, estExt_fgenesh1_pm.C_2_t10340, estExt_fgenesh2_kg.C_2_t10042, estExt_fgenesh2_kg.C_2_t10047, estExt_fgenesh2_kg.C_2_t10082, estExt_fgenesh2_kg.C_2_t10125, estExt_fgenesh2_kg.C_2_t10155, estExt_fgenesh2_kg.C_2_t10207, estExt_fgenesh2_kg.C_2_t10250, estExt_fgenesh2_kg.C_2_t10260, estExt_fgenesh2_kg.C_2_t10452, estExt_fgenesh2_kg.C_2_t10465, estExt_fgenesh2_kg.C_60023, estExt_fgenesh2_kg.C_90035, estExt_fgenesh3_kg.C_20173, estExt_fgenesh3_kg.C_20179,
estExt_fgenesh3_kg.C_20218, estExt_fgenesh3_kg.C_20396, estExt_fgenesh3_kg.C_20437, estExt_fgenesh3_kg.C_20454, estExt_Genemark1.C_170016, estExt_Genemark1.C_20049, estExt_Genemark1.C_20139, estExt_Genemark1.C_20175, estExt_Genemark1.C_4_t10070, estExt_Genewise1.C_1_t20197, estExt_Genewise1.C_2_t20409, estExt_Genewise1.C_3_t20491, estExt_Genewise1.C_3_t30194, estExt_Genewise1Plus.C_2_t10059, estExt_Genewise1Plus.C_2_t10312, estExt_Genewise1Plus.C_2_t10348, estExt_Genewise1Plus.C_2_t10486, estExt_Genewise1Plus.C_2_t20135, estExt_Genewise1Plus.C_2_t30285, estExt_Genewise1Plus.C_3_t30184, estExt_Genewise1Plus.C_8_t10104, e_gw1.1.589.1, e_gw1.1.93.1, e_gw1.10.558.1, e_gw1.12.203.1,
e_gw1.14.510.1, e_gw1.16.202.1, e_gw1.18.171.1, e_gw1.2.1180.1, e_gw1.2.1193.1, e_gw1.2.1414.1, e_gw1.2.1553.1, e_gw1.2.331.1, e_gw1.2.376.1, e_gw1.2.411.1, e_gw1.2.702.1, e_gw1.2.791.1, e_gw1.3.1591.1, e_gw1.3.1743.1, e_gw1.3.77.1, e_gw1.8.132.1, e_gw1.8.277.1, e_gw1.8.81.1, e_gw1.9.379.1, fgenesh1_kg.2_#_146_#_70714, fgenesh1_kg.2_#_206_#_70270, fgenesh1_pg.16_#_7, fgenesh1_pg.2_#_277, fgenesh1_pg.2_#_324, fgenesh1_pg.2_#_327,
fgenesh1_pg.2_#_368, fgenesh1_pm.19_#_27, fgenesh1_pm.2_#_264, fgenesh1_pm.2_#_379, fgenesh1_pm.2_#_385, fgenesh1_pm.2_#_437, fgenesh1_pm.5_#_324, fgenesh1_pm.8_#_107, fgenesh1_pm.9_#_162, fgenesh2_kg.13_#_22_#_4270097:1, fgenesh2_kg.16_#_26_#_4269522:1, fgenesh2_kg.19_#_31_#_4277002:1, fgenesh2_kg.1_#_195_#_4275210:17, fgenesh2_kg.1_#_89_#_4277156:388, fgenesh2_kg.2_#_134_#_4269490:1, fgenesh2_kg.2_#_192_#_4271075:1, fgenesh2_kg.2_#_244_#_4271572:2, fgenesh2_kg.2_#_281_#_4276317:2, fgenesh2_kg.2_#_33_#_4270250:2, fgenesh2_kg.2_#_441_#_4273363:4, fgenesh2_kg.2_#_502_#_4269813:1, fgenesh2_kg.2_#_526_#_4275128:3, fgenesh2_kg.2_#_92_#_4269557:1, fgenesh2_kg.7_#_40_#_4272284:1, fgenesh3_kg.19_#_26_#_isotig00933,
fgenesh3_kg.2_#_275_#_isotig00258, fgenesh3_kg.2_#_333_#_isotig00691, fgenesh3_kg.2_#_433_#_isotig00205, gm1.1678_g, gm1.1854_g, gm1.2452_g, gm1.432_g, gm1.6104_g, gm1.6149_g, gm1.8857_g, gm1.9241_g, gw1.1.192.1, gw1.1.562.1, gw1.14.437.1, gw1.3.1224.1, MicpuC2.AZW_AZW_estExt_fgenesh1_kg.C_20011, MicpuC2.AZW_AZW_PierreAnnot2.00110, MicpuC2.AZW_estExt_fgenesh1_pm.C_20034, MicpuC2.AZW_estExt_Genewise1Plus.C_20748, MicpuC2.AZW_estExt_Genewise1Plus.C_20952, MicpuC2.AZW_est_orfs.2_4066_4276784:5, MicpuC2.AZW_EuGene.0000020332, MicpuC2.AZW_EuGene.0000020486, MicpuC2.AZW_EuGene.0000020727, MicpuC2.AZW_EuGene.0100010365,
MicpuC2.estExt_fgenesh1_kg.C_20005, MicpuC2.estExt_fgenesh1_kg.C_20015, MicpuC2.estExt_fgenesh1_kg.C_20016, MicpuC2.estExt_fgenesh1_kg.C_20022, MicpuC2.estExt_fgenesh1_kg.C_20030, MicpuC2.estExt_fgenesh1_kg.C_20032, MicpuC2.estExt_fgenesh1_kg.C_20042, MicpuC2.estExt_fgenesh1_kg.C_20059, MicpuC2.estExt_fgenesh1_kg.C_20061, MicpuC2.estExt_fgenesh1_pg.C_10594, MicpuC2.estExt_fgenesh1_pg.C_10595, MicpuC2.estExt_fgenesh1_pg.C_120087, MicpuC2.estExt_fgenesh1_pg.C_120088, MicpuC2.estExt_fgenesh1_pg.C_20142, MicpuC2.estExt_fgenesh1_pg.C_30357, MicpuC2.estExt_fgenesh1_pg.C_50381, MicpuC2.estExt_fgenesh1_pg.C_60171, MicpuC2.estExt_fgenesh1_pg.C_60172, MicpuC2.estExt_fgenesh1_pg.C_90182, MicpuC2.estExt_fgenesh1_pm.C_140049, MicpuC2.estExt_fgenesh1_pm.C_20033, MicpuC2.estExt_fgenesh1_pm.C_20045, MicpuC2.estExt_fgenesh1_pm.C_20055, MicpuC2.estExt_fgenesh1_pm.C_20064, MicpuC2.estExt_Genewise1.C_130405,
MicpuC2.estExt_Genewise1.C_20411, MicpuC2.estExt_Genewise1.C_20910, MicpuC2.estExt_Genewise1.C_20935, MicpuC2.estExt_Genewise1.C_20943, MicpuC2.estExt_Genewise1.C_20965, MicpuC2.estExt_Genewise1.C_20971, MicpuC2.estExt_Genewise1.C_40649, MicpuC2.estExt_Genewise1.C_70227, MicpuC2.estExt_Genewise1Plus.C_110510, MicpuC2.estExt_Genewise1Plus.C_20274, MicpuC2.estExt_Genewise1Plus.C_20439, MicpuC2.estExt_Genewise1Plus.C_20473, MicpuC2.estExt_Genewise1Plus.C_20726, MicpuC2.estExt_Genewise1Plus.C_20766, MicpuC2.estExt_Genewise1Plus.C_20870, MicpuC2.estExt_Genewise1Plus.C_20915, MicpuC2.estExt_Genewise1Plus.C_40487, MicpuC2.est_orfs.12_7501_4271156:2, MicpuC2.est_orfs.12_7575_4277397:1, MicpuC2.est_orfs.13_5906_4277542:1, MicpuC2.est_orfs.2_3176_4271616:4, MicpuC2.est_orfs.2_3359_4269708:2, MicpuC2.est_orfs.2_3376_4269525:4, MicpuC2.est_orfs.2_3392_4273516:1, MicpuC2.est_orfs.2_3410_4269718:1,
MicpuC2.est_orfs.2_3431_4270136:1, MicpuC2.est_orfs.2_3440_4272349:4, MicpuC2.est_orfs.2_3486_4269938:1, MicpuC2.est_orfs.2_3620_4277156:528, MicpuC2.est_orfs.2_3628_4273993:3, MicpuC2.est_orfs.2_3725_4272166:1, MicpuC2.est_orfs.2_3761_4275339:6, MicpuC2.est_orfs.2_3780_4275310:1, MicpuC2.est_orfs.2_3822_4270560:1, MicpuC2.est_orfs.2_3849_4272931:2, MicpuC2.est_orfs.2_3862_4271895:1, MicpuC2.est_orfs.2_3892_4273684:1, MicpuC2.est_orfs.2_4160_4278027:1, MicpuC2.est_orfs.3_1283_4269935:1, MicpuC2.est_orfs.3_1421_4277551:2, MicpuC2.est_orfs.6_8358_4272569:2, MicpuC2.EuGene.0000010273, MicpuC2.EuGene.0000010282, MicpuC2.EuGene.0000010371, MicpuC2.EuGene.0000011064, MicpuC2.EuGene.0000020115, MicpuC2.EuGene.0000020193, MicpuC2.EuGene.0000020203, MicpuC2.EuGene.0000020223, MicpuC2.EuGene.0000020246,
MicpuC2.EuGene.0000020286, MicpuC2.EuGene.0000020330, MicpuC2.EuGene.0000020337, MicpuC2.EuGene.0000020347, MicpuC2.EuGene.0000020352, MicpuC2.EuGene.0000020392, MicpuC2.EuGene.0000020450, MicpuC2.EuGene.0000020459, MicpuC2.EuGene.0000020473, MicpuC2.EuGene.0000020493, MicpuC2.EuGene.0000020497, MicpuC2.EuGene.0000020519, MicpuC2.EuGene.0000020542, MicpuC2.EuGene.0000020548, MicpuC2.EuGene.0000020572, MicpuC2.EuGene.0000020579, MicpuC2.EuGene.0000020591, MicpuC2.EuGene.0000020603, MicpuC2.EuGene.0000020604, MicpuC2.EuGene.0000020621, MicpuC2.EuGene.0000020624, MicpuC2.EuGene.0000020662, MicpuC2.EuGene.0000020676, MicpuC2.EuGene.0000020685, MicpuC2.EuGene.0000020693,
MicpuC2.EuGene.0000020694, MicpuC2.EuGene.0000020706, MicpuC2.EuGene.0000020708, MicpuC2.EuGene.0000020717, MicpuC2.EuGene.0000020737, MicpuC2.EuGene.0000020758, MicpuC2.EuGene.0000020761, MicpuC2.EuGene.0000020774, MicpuC2.EuGene.0000020776, MicpuC2.EuGene.0000020787, MicpuC2.EuGene.0000020805, MicpuC2.EuGene.0000020806, MicpuC2.EuGene.0000020809, MicpuC2.EuGene.0000020814, MicpuC2.EuGene.0000020822, MicpuC2.EuGene.0000030743, MicpuC2.EuGene.0000040168, MicpuC2.EuGene.0000040223, MicpuC2.EuGene.0000040224, MicpuC2.EuGene.0000040703, MicpuC2.EuGene.0000040753, MicpuC2.EuGene.0000070010, MicpuC2.EuGene.0000070458, MicpuC2.EuGene.0000090092, MicpuC2.EuGene.0000090543,
MicpuC2.EuGene.0000100215, MicpuC2.EuGene.0000120002, MicpuC2.EuGene.0000120344, MicpuC2.EuGene.0000130132, MicpuC2.EuGene.0000130365, MicpuC2.EuGene.0000130386, MicpuC2.EuGene.0000160272, MicpuC2.EuGene.0000160348, MicpuC2.EuGene.0000170089, MicpuC2.EuGene.0000170175, MicpuC2.EuGene.0000170176, MicpuC2.EuGene.0000180185, MicpuC2.EuGene.0000190023, MicpuC2.EuGene.0000190064, MicpuC2.EuGene.0000190083, MicpuC2.EuGene.0000190121, MicpuC2.EuGene.0000190122, MicpuC2.EuGene.0000190137, MicpuC2.EuGene.0000190141, MicpuC2.EuGene.0000190151, MicpuC2.e_gw1.1.1186.1, MicpuC2.e_gw1.17.43.1, MicpuC2.e_gw1.18.104.1, MicpuC2.e_gw1.2.413.1, MicpuC2.e_gw1.2.486.1,
MicpuC2.e_gw1.2.70.1, MicpuC2.e_gw1.2.906.1, MicpuC2.e_gw1.2.936.1, MicpuC2.e_gw1.21.19.1, MicpuC2.e_gw1.21.37.1, MicpuC2.e_gw1.9.86.1, MicpuC2.fgenesh1_kg.C_scaffold_2000034, MicpuC2.fgenesh1_kg.C_scaffold_2000057, MicpuC2.fgenesh1_pg.C_scaffold_13000210, MicpuC2.fgenesh1_pg.C_scaffold_14000070, MicpuC2.fgenesh1_pg.C_scaffold_16000201, MicpuC2.fgenesh1_pg.C_scaffold_17000189, MicpuC2.fgenesh1_pg.C_scaffold_2000067, MicpuC2.fgenesh1_pg.C_scaffold_2000080, MicpuC2.fgenesh1_pg.C_scaffold_2000154, MicpuC2.fgenesh1_pg.C_scaffold_4000106, MicpuC2.fgenesh1_pg.C_scaffold_4000270, MicpuC2.fgenesh1_pg.C_scaffold_7000073, MicpuC2.fgenesh1_pg.C_scaffold_8000336, MicpuC2.fgenesh1_pg.C_scaffold_9000342, MicpuC2.gw1.1.1213.1, MicpuC2.gw1.1.800.1, MicpuC2.gw1.10.292.1, MicpuC2.gw1.2.491.1, MicpuC2.gw1.2.820.1,
MicpuC2.gw1.6.401.1, MicpuC2.gw1.6.70.1, MicpuC2.gw1.8.2.1, MicpuC2.MSI_est_orfs.2_3625_4273993:4, MicpuC2.PierreAnnot2.00025, MicpuC2.PierreAnnot2.00073, MicpuC2.PierreAnnot2.00086, MicpuC2.PierreAnnot2.00123, MicpuC2.PierreAnnot2.00126, MicpuC2.PierreAnnot2.00128, MicpuC2.POU_AZW_EuGene.0000020452, MicpuC2.PR_1300000025, MicpuC2.SAR_estExt_Genewise1Plus.C_20671, MicpuC2.SAR_estExt_Genewise1Plus.C_20674, MicpuC2.SAR_EuGene.0000020571
